A KEGG organism pathway
Organism: Huiozyma naganishii (Eukaryotes > Fungi > Ascomycetes > Saccharomycetes)
The steps and any description are KEGG's general ones. This genome's genes are matched to them by orthology.

## Reaction sequence 1
1. Pantothenate => D-4'-Phosphopantothenate. ATP + Pantothenate <=> ADP + D-4'-Phosphopantothenate (R03018, EC 2.7.1.33). Catalysed by type II pantothenate kinase: KNAG0F00120 (KNAG_0F00120).
2. D-4'-Phosphopantothenate => (R)-4'-Phosphopantothenoyl-L-cysteine. ATP + D-4'-Phosphopantothenate + L-Cysteine <=> AMP + Diphosphate + (R)-4'-Phosphopantothenoyl-L-cysteine (R04230, EC 6.3.2.51). Catalysed by phosphopantothenate---cysteine ligase (ATP): KNAG0A05310 (KNAG_0A05310), KNAG0H01950 (KNAG_0H01950).
3. (R)-4'-Phosphopantothenoyl-L-cysteine => Pantetheine 4'-phosphate. (R)-4'-Phosphopantothenoyl-L-cysteine <=> Pantetheine 4'-phosphate + CO2 (R03269, EC 4.1.1.36). Catalysed by phosphopantothenoylcysteine decarboxylase: KNAG0M02480 (KNAG_0M02480).
4. Pantetheine 4'-phosphate <=> Dephospho-CoA. ATP + Pantetheine 4'-phosphate <=> Diphosphate + Dephospho-CoA (R03035, EC 2.7.7.3). Catalysed by pantetheine-phosphate adenylyltransferase: KNAG0K00220 (KNAG_0K00220).
5. Dephospho-CoA => CoA. ATP + Dephospho-CoA <=> ADP + CoA (R00130, EC 2.7.1.24). Catalysed by dephospho-CoA kinase: KNAG0A04640 (KNAG_0A04640).

## Reaction sequence 2
1. 3-Methyl-2-oxobutanoic acid => 2-Dehydropantoate. 5,10-Methylenetetrahydrofolate + 3-Methyl-2-oxobutanoic acid + H2O <=> Tetrahydrofolate + 2-Dehydropantoate (R01226, EC 2.1.2.11). Catalysed by 3-methyl-2-oxobutanoate hydroxymethyltransferase: KNAG0A03460 (KNAG_0A03460).
2. 2-Dehydropantoate <=> (R)-Pantoate. (R)-Pantoate + NADP+ <=> 2-Dehydropantoate + NADPH + H+ (R02472, EC 1.1.1.169). Catalysed by 2-dehydropantoate 2-reductase: KNAG0B04625 (KNAG_0B04625), KNAG0B04630 (KNAG_0B04630).
3. New starting compound: Spermine => 3-Aminopropanal. Spermine + Oxygen + H2O <=> Spermidine + 3-Aminopropanal + Hydrogen peroxide (R09076, EC 1.5.3.17). Catalysed by polyamine oxidase: KNAG0M02130 (KNAG_0M02130).
4. 3-Aminopropanal => beta-Alanine. 3-Aminopropanal + NAD+ + H2O <=> beta-Alanine + NADH + H+ (R00904, EC 1.2.1.3). Catalysed by aldehyde dehydrogenase (NAD+): KNAG0A02070 (KNAG_0A02070), KNAG0E00120 (KNAG_0E00120), KNAG0E02350 (KNAG_0E02350), KNAG0I00770 (KNAG_0I00770), KNAG0L01660 (KNAG_0L01660).
5. (R)-Pantoate + beta-Alanine => Pantothenate. ATP + (R)-Pantoate + beta-Alanine <=> AMP + Diphosphate + Pantothenate (R02473, EC 6.3.2.1). Catalysed by pantoate--beta-alanine ligase: KNAG0L02090 (KNAG_0L02090).

## Further reactions
  L-Valine <=> 3-Methyl-2-oxobutanoic acid. L-Valine + 2-Oxoglutarate <=> 3-Methyl-2-oxobutanoic acid + L-Glutamate (R01214, EC 2.6.1.42). Catalysed by branched-chain amino acid aminotransferase: KNAG0B06930 (KNAG_0B06930), KNAG0M00140 (KNAG_0M00140).
  CoA + Apo-[acyl-carrier protein] => Acyl-carrier protein + Adenosine 3',5'-bisphosphate. CoA + Apo-[acyl-carrier protein] <=> Adenosine 3',5'-bisphosphate + Acyl-carrier protein (R01625, EC 2.7.8.7, 2.7.8.-). Catalysed by holo-[acyl-carrier protein] synthase: KNAG0J01640 (KNAG_0J01640); 4'-phosphopantetheinyl transferase: KNAG0I00620 (KNAG_0I00620).
  Pyruvate => (S)-2-Acetolactate. (S)-2-Acetolactate + CO2 <=> 2 Pyruvate (R00226, EC 2.2.1.6). Catalysed by acetolactate synthase I/II/III large subunit: KNAG0A06250 (KNAG_0A06250), KNAG0E02360 (KNAG_0E02360); acetolactate synthase I/III small subunit: KNAG0I01210 (KNAG_0I01210).
  (S)-2-Acetolactate => (R)-2,3-Dihydroxy-3-methylbutanoate. (R)-2,3-Dihydroxy-3-methylbutanoate + NADP+ <=> (S)-2-Acetolactate + NADPH + H+ (R04439, EC 1.1.1.86). Catalysed by ketol-acid reductoisomerase: KNAG0B05790 (KNAG_0B05790).
  (R)-2,3-Dihydroxy-3-methylbutanoate => 3-Methyl-2-oxobutanoic acid. (R)-2,3-Dihydroxy-3-methylbutanoate <=> 3-Methyl-2-oxobutanoic acid + H2O (R04441, EC 4.2.1.9). Catalysed by dihydroxy-acid dehydratase: KNAG0G00790 (KNAG_0G00790).
  Pantetheine => Pantetheine 4'-phosphate. ATP + Pantetheine <=> ADP + Pantetheine 4'-phosphate (R02971, EC 2.7.1.33). Catalysed by type II pantothenate kinase: KNAG0F00120.
  N-((R)-Pantothenoyl)-L-cysteine => (R)-4'-Phosphopantothenoyl-L-cysteine. ATP + N-((R)-Pantothenoyl)-L-cysteine <=> ADP + (R)-4'-Phosphopantothenoyl-L-cysteine (R04391, EC 2.7.1.33). Catalysed by type II pantothenate kinase: KNAG0F00120.

This pathway is Pantothenate and CoA biosynthesis - Huiozyma naganishii.
KEGG pathway kng00770
Class: Metabolism > Metabolism of cofactors and vitamins

## Modules complete in this genome
  Valine/isoleucine biosynthesis, pyruvate => valine / 2-oxobutanoate => isoleucine (M00019)
  Coenzyme A biosynthesis, pantothenate => CoA (M00120)
  Pantothenate biosynthesis, 2-oxoisovalerate/spermine => pantothenate (M00913)
